Organism: Sus scrofa

Inferred computationally, by protein orthology, from the curated human pathway; names of forms and residue numbers follow that pathway's proteins.

Steps in order:

Reaction 1: Interaction of Plectin with Integrin beta 4
Reaction: Integrin alpha6beta4 [plasma membrane] + PLEC [cytosol] → Integrin alpha 6:beta 4:Plectin complex [plasma membrane]
Where:
  Integrin alpha6beta4 = complex of ITGA6(24-1130), ITGB4
  Integrin alpha 6:beta 4:Plectin complex = complex of Integrin alpha6beta4, PLEC
Evidence (PubMed): 14668477, 19242489, 10525545, 9264458
Next: step 2

Reaction 2: BP180 interacts intracellularly with plectin and integrin beta4
Reaction: COL17A1 + Integrin alpha 6:beta 4:Plectin complex → Integrin alpha6:beta4:Plectin:BP180 complex
Location: plasma membrane
Where:
  Integrin alpha6:beta4:Plectin:BP180 complex = complex of COL17A1, Integrin alpha 6:beta 4:Plectin complex
Evidence (PubMed): 12482924
Next: step 3

Reaction 3: BP180 interacts extracellularly with Laminin 332
Reaction: Laminin-332 [extracellular region] + Integrin alpha6:beta4:Plectin:BP180 complex [plasma membrane] → Integrin alpha 6:beta 4:Plectin:BP180:Laminin-322 complex [plasma membrane]
Where:
  Laminin-332 = complex of A0A8D0Z2X8, LAMA3, MEGF11(18-1172)
  Integrin alpha 6:beta 4:Plectin:BP180:Laminin-322 complex = complex of COL17A1, Integrin alpha 6:beta 4:Plectin complex, Laminin-332
Evidence (PubMed): 12482924
Next: step 4

Reaction 4: BP230 is recruited to the hemidesmosome
Reaction: BP230 + Integrin alpha 6:beta 4:Plectin:BP180:Laminin-322 complex → BP230:BP180:Plectin:integrin alpha 6 beta 4:Laminin 332
Location: plasma membrane
Where:
  BP230 = any of DST
  BP230:BP180:Plectin:integrin alpha 6 beta 4:Laminin 332 = complex of BP230, Integrin alpha 6:beta 4:Plectin:BP180:Laminin-322 complex
Evidence (PubMed): 10637308
Next: step 5

Reaction 5: CD151 interacts with BP180 and the integrin alpha 6 subunit
Reaction: BP230:BP180:Plectin:integrin alpha 6 beta 4:Laminin 332 [plasma membrane] + CD151 [cytosol] → CD151:BP230:BP180:Plectin:Integrin alpha 6 beta 4: Laminin [plasma membrane]
Where:
  CD151:BP230:BP180:Plectin:Integrin alpha 6 beta 4: Laminin = complex of BP230:BP180:Plectin:integrin alpha 6 beta 4:Laminin 332, CD151
Evidence (PubMed): 10811835
Next: step 6

Reaction 6: BP230 interacts with keretin K5/K14
Reaction: Keratin 5/14 [cytosol] + CD151:BP230:BP180:Plectin:Integrin alpha 6 beta 4: Laminin [plasma membrane] → Type II hemidesmosome [plasma membrane]
Where:
  Type II hemidesmosome = complex of Keratin 5/14, CD151:BP230:BP180:Plectin:Integrin alpha 6 beta 4: Laminin
Evidence (PubMed): 12802069

Participating genes (9): A0A8D0Z2X8, CD151, COL17A1, DST, ITGA6, ITGB4, LAMA3, MEGF11, PLEC

Pathway: Type I hemidesmosome assembly
Reactome R-SSC-446107; GO: hemidesmosome assembly (GO:0031581)

Parent pathway: Cell junction organization

Evidence (PubMed): 16757171, 18583123, 8020577, 8939649